Cysteine Metabolism in Pontibacter indicus LP100
Subsystem of EMBL GEMs Pontibacter indicus LP100, a genome-scale metabolic model of Pontibacter indicus LP100. It holds 13 reactions and 16 genes.
The model file names no subsystems; reactions are grouped by the subsystem or pathway that their identifiers have in BiGG, VMH, KEGG or MetaCyc, so a group may be only a fragment of its pathway.

1. Alanyl aminopeptidase (cys-gly), EC 3.4.13.18
   Cys-Gly + H2O => L-Cysteine + Glycine  (cytosol)
   Genes: WP_076665867.1 or WP_076666981.1 or WP_076667398.1 or WP_083704142.1

2. Cysteine synthase  Thiosulfate, EC 2.5.1.47, 2.5.1.49, 4.2.99.8
   O-Acetyl-L-serine + Reduced thioredoxin + Thiosulfate <=> Acetate + L-Cysteine + H+ + Sulfite + Oxidized thioredoxin  (cytosol)
   Genes: WP_076671891.1

3. Cysteine Desulfhydrase, EC 4.4.1.8
   L-Cysteine + H2O => Hydrogen sulfide + Ammonium + Pyruvate  (cytosol)
   Genes: WP_076667176.1 or WP_076669461.1 or WP_076672386.1

4. Cysteine synthase, EC 2.5.1.65
   O-Acetyl-L-serine + Hydrogen sulfide => Acetate + L-Cysteine + H+  (cytosol)
   Genes: WP_076671891.1

5. Cysteine desulfurase
   L-Cysteine => L-Alanine + Sulfur  (cytosol)
   Genes: WP_076667398.1

6. Cysteine transaminase, EC 2.6.1.3
   2-Oxoglutarate + L-Cysteine <=> L-Glutamate + Mercaptopyruvate  (cytosol)
   Genes: WP_076671098.1

7. Cysteine synthase, EC 2.5.1.47, 2.5.1.65
   O-Acetyl-L-serine + Hydrogen sulfide => Acetate + L-Cysteine  (cytosol)
   Genes: WP_076671891.1

8. Sulfate adenyltransferase, EC 2.7.7.4
   ATP + GTP + H2O + Sulfate => Adenosine 5'-phosphosulfate + GDP + Phosphate + Diphosphate  (cytosol)
   Genes: WP_076669241.1 or (WP_076666031.1 and WP_076666032.1)

9. Adenylyl-sulfate kinase, EC 2.7.1.25
   Adenosine 5'-phosphosulfate + ATP => ADP + H+ + 3'-Phosphoadenylyl sulfate  (cytosol)
   Genes: WP_076667026.1 or (WP_076666031.1 and WP_076666032.1)

10. Phosphoadenylyl-sulfate reductase (thioredoxin), EC 1.8.4.8
   3'-Phosphoadenylyl sulfate + Reduced thioredoxin => 2 H+ + Adenosine 3',5'-bisphosphate + Sulfite + Oxidized thioredoxin  (cytosol)
   Genes: WP_076669473.1

11. 3',5'-bisphosphate nucleotidase, EC 3.1.3.7
   H2O + Adenosine 3',5'-bisphosphate => AMP + Phosphate  (cytosol)
   Genes: WP_076670895.1

12. Serine O-acetyltransferase, EC 2.3.1.30
   Acetyl-CoA + L-Serine <=> O-Acetyl-L-serine + CoA  (cytosol)
   Genes: WP_076671889.1

13. O-acetyl-L-serine sulfhydrylase, EC 2.5.1.47
   O-Acetyl-L-serine + Thiosulfate => Acetate + S-Sulfo-L-cysteine  (cytosol)
   Genes: WP_076671891.1

Genes: WP_076667026.1, WP_076666031.1, WP_076666032.1, WP_076671891.1, WP_076665867.1, WP_076666981.1, WP_076667398.1, WP_083704142.1, WP_076670895.1, WP_076667176.1, WP_076669461.1, WP_076672386.1, WP_076671098.1, WP_076669473.1, WP_076669241.1, WP_076671889.1